Organism: Blautia argi. Proteins placed by automatic annotation (unreviewed entries).

Sub-pathway: cob(II)yrinate a,c-diamide from sirohydrochlorin (anaerobic route)
Step 6 of 10: cobalt-precorrin-5B (C(1))-methyltransferase (EC 2.1.1.195). Genes: cbiD (DQQ01_09645, A0A2Z4UC01)
  Co-precorrin-5B + S-adenosyl-L-methionine = Co-precorrin-6A + S-adenosyl-L-homocysteine [RHEA:26285]

Sub-pathway: adenosylcobalamin from cob(II)yrinate a,c-diamide
Step 5 of 7: adenosylcobinamide-phosphate guanylyltransferase (EC 2.7.7.62); adenosylcobinamide kinase (EC 2.7.1.156). Genes: DQQ01_09600 (A0A2Z4UBF8)
  adenosylcob(III)inamide phosphate + GTP + H(+) = adenosylcob(III)inamide-GDP + diphosphate [RHEA:22712]
  adenosylcob(III)inamide + ATP = adenosylcob(III)inamide phosphate + ADP + H(+) [RHEA:15769]
  adenosylcob(III)inamide + GTP = adenosylcob(III)inamide phosphate + GDP + H(+) [RHEA:15765]
Step 7 of 7: adenosylcobinamide-GDP ribazoletransferase (EC 2.7.8.26). Genes: cobS (DQQ01_09595, A0A2Z4UBF4)
  alpha-ribazole 5'-phosphate + adenosylcob(III)inamide-GDP = adenosylcob(III)alamin 5'-phosphate + GMP + H(+) [RHEA:23560]
  alpha-ribazole + adenosylcob(III)inamide-GDP = adenosylcob(III)alamin + GMP + H(+) [RHEA:16049]

Not placed at a step:
Other members. Genes: cobJ (DQQ01_09625, A0A2Z4UBD4), DQQ01_09590 (A0A2Z4UBE0), cbiN (DQQ01_09540, A0A2Z4UBE3), cbiC (DQQ01_09565, A0A2Z4UBG4), cobD (DQQ01_09580, A0A2Z4UBI3), cobI (DQQ01_09640, A0A2Z4UBJ5), DQQ01_09620 (A0A2Z4UBY6)

Pathway: adenosylcobalamin biosynthesis (cofactor biosynthesis) in Blautia argi.
